Aromatic Compound degradation in Sanguibacter marinus DSM 19083
Subsystem of EMBL GEMs Sanguibacter marinus DSM 19083, a genome-scale metabolic model of Sanguibacter marinus DSM 19083. It holds 3 reactions and 1 gene.
The model file names no subsystems; reactions are grouped by the subsystem or pathway that their identifiers have in BiGG, VMH, KEGG or MetaCyc, so a group may be only a fragment of its pathway.

reaction | equation | compartment | EC | gene rule | PMID
Succinyl:benzoate CoA transferase | 4 H+ + Succinyl-CoA + Benzoate <-> Succinate + Benzoyl-CoA | cytosol | - | WP_093376585.1 | -
Succinyl:4-hydroxybenzoate CoA transferase | 4-Hydroxybenzoate + Succinyl-CoA <-> Succinate + 4 hydroxybenoyl CoA | cytosol | - | WP_093376585.1 | -
4-hydroxybenzoylCoA reducatse | 6 H+ + 4 hydroxybenoyl CoA + Ferredoxin (reduced form 4:2) -> H2O + Benzoyl-CoA + Ferredoxin (oxidized form 4:2) | cytosol | - | - | -